# Monobactam biosynthesis - Eubacterium ventriosum
KEGG pathway evn00261
Organism: Eubacterium ventriosum (Prokaryotes > Bacteria > Clostridia > Eubacterium)
Projected from a reference pathway through KEGG orthologs, so not all of it need apply to this organism.
Class: Metabolism > Biosynthesis of other secondary metabolites

## Reactions
- L-Aspartate => 4-Phospho-L-aspartate. ATP + L-Aspartate <=> ADP + 4-Phospho-L-aspartate (R00480, EC 2.7.2.4). Catalysed by aspartate kinase: NQ558_12525.
- Pyruvate + L-Aspartate 4-semialdehyde => (2S,4S)-4-Hydroxy-2,3,4,5-tetrahydrodipicolinate. L-Aspartate 4-semialdehyde + Pyruvate <=> (2S,4S)-4-Hydroxy-2,3,4,5-tetrahydrodipicolinate + H2O (R10147, EC 4.3.3.7). Catalysed by 4-hydroxy-tetrahydrodipicolinate synthase: dapA (NQ558_09860).
- (2S,4S)-4-Hydroxy-2,3,4,5-tetrahydrodipicolinate => 2,3,4,5-Tetrahydrodipicolinate. 2,3,4,5-Tetrahydrodipicolinate + NAD+ + H2O <=> (2S,4S)-4-Hydroxy-2,3,4,5-tetrahydrodipicolinate + NADH + H+ (R04198, EC 1.17.1.8). Catalysed by 4-hydroxy-tetrahydrodipicolinate reductase: dapB (NQ558_09855).
- (2S,4S)-4-Hydroxy-2,3,4,5-tetrahydrodipicolinate => 2,3,4,5-Tetrahydrodipicolinate. 2,3,4,5-Tetrahydrodipicolinate + NADP+ + H2O <=> (2S,4S)-4-Hydroxy-2,3,4,5-tetrahydrodipicolinate + NADPH + H+ (R04199, EC 1.17.1.8). Catalysed by 4-hydroxy-tetrahydrodipicolinate reductase: dapB.

## Other genes on the map
- asd (NQ558_09165): aspartate-semialdehyde dehydrogenase [K00133; EC 1.2.1.11]
